Lipid metabolism > fatty acid biosynthesis > acetyl-CoA generation > plastidial pyruvate dehydrogenase complex > E1 pyruvate dehydrogenase subcomplex
Schrenkiella parvula, MapMan bin assignment (PLAZA 5.0)

Identifier: 5.1.2.2.1
Parent bin: Lipid metabolism > fatty acid biosynthesis > acetyl-CoA generation > plastidial pyruvate dehydrogenase complex
Child terms with annotated genes: Lipid metabolism > fatty acid biosynthesis > acetyl-CoA generation > plastidial pyruvate dehydrogenase complex > E1 pyruvate dehydrogenase subcomplex > subunit alpha (1); Lipid metabolism > fatty acid biosynthesis > acetyl-CoA generation > plastidial pyruvate dehydrogenase complex > E1 pyruvate dehydrogenase subcomplex > subunit beta (2)

Lipid metabolism > fatty acid biosynthesis > acetyl-CoA generation > plastidial pyruvate dehydrogenase complex > E1 pyruvate dehydrogenase subcomplex > subunit alpha (1):
Sp1g01190

Lipid metabolism > fatty acid biosynthesis > acetyl-CoA generation > plastidial pyruvate dehydrogenase complex > E1 pyruvate dehydrogenase subcomplex > subunit beta (2):
- Sp1g25980
- Sp4g16860
